Organism: Davidia involucrata
Source: MapMan bin assignment (PLAZA 5.0)

Component LHCa1 (2):
Dinv11785, Dinv31332

Component LHCa2 (2):
Dinv10955, Dinv17564

Component LHCa3 (1):
Dinv26632

Component LHCa4 (2):
Dinv10642, Dinv38728

Component LHCa6 (1):
Dinv25537

MapMan bin: Photosynthesis > photophosphorylation > photosystem I > LHC-I complex
Identifier: 1.1.4.1
Parent bin: Photosynthesis > photophosphorylation > photosystem I
Child terms with annotated genes: Photosynthesis > photophosphorylation > photosystem I > LHC-I complex > component LHCa1 (2); Photosynthesis > photophosphorylation > photosystem I > LHC-I complex > component LHCa2 (2); Photosynthesis > photophosphorylation > photosystem I > LHC-I complex > component LHCa3 (1); Photosynthesis > photophosphorylation > photosystem I > LHC-I complex > component LHCa4 (2); Photosynthesis > photophosphorylation > photosystem I > LHC-I complex > component LHCa6 (1)
